Organism: Poriferisphaera corsica. Proteins placed by automatic annotation (unreviewed entries).

Member: apolipoprotein N-acyltransferase (EC 2.3.1.269). Genes: lnt (KS4_12530, A0A517YSL4)
  N-terminal S-1,2-diacyl-sn-glyceryl-L-cysteinyl-[lipoprotein] + a glycerophospholipid = N-acyl-S-1,2-diacyl-sn-glyceryl-L-cysteinyl-[lipoprotein] + a 2-acyl-sn-glycero-3-phospholipid + H(+) [RHEA:48228]

Pathway: lipoprotein biosynthesis (N-acyl transfer) (protein modification) in Poriferisphaera corsica.
